Pathway: Mismatch repair - Chlorobium phaeovibrioides
KEGG pathway pvi03430
Organism: Chlorobium phaeovibrioides (Prokaryotes > Bacteria > Chlorobiota > Chlorobium)
Projected from a reference pathway through KEGG orthologs, so not all of it need apply to this organism.
Class: Genetic Information Processing > Replication and repair

DNA mismatch repair (MMR) is a highly conserved biological pathway that plays a key role in maintaining genomic stability. MMR corrects DNA mismatches generated during DNA replication, thereby preventing mutations from becoming permanent in dividing cells. MMR also suppresses homologous recombination and was recently shown to play a role in DNA damage signaling. Defects in MMR are associated with genome-wide instability, predisposition to certain types of cancer including HNPCC, resistance to certain chemotherapeutic agents, and abnormalities in meiosis and sterility in mammalian systems. The Escherichia coli MMR pathway has been extensively studied and is well characterized. In E. coli, the mismatch-activated MutS-MutL-ATP complex licenses MutH to incise the nearest unmethylated GATC sequence. UvrD and an exonuclease generate a gap. This gap is filled by pol III and DNA ligase. The GATC sites are then methylated by Dam. Several human MMR proteins have been identified based on their homology to E. coli MMR proteins. These include human homologs of MutS and MutL. Although E. coli MutS and MutL proteins are homodimers, human MutS and MutL homologs are heterodimers. The role of hemimethylated dGATC sites as a signal for strand discrimination is not conserved from E. coli to human. Human MMR is presumed to be nick-directed in vivo, and is thought to discriminate daughter and template strands using a strand-specific nick.

Genes:
* Cvib_1328: DNA mismatch repair protein MutS [K03555]
* Cvib_0495: Smr protein/MutS2 [K07456]
* Cvib_1624: DNA mismatch repair protein MutL [K03572]
* Cvib_0501: ATP-dependent DNA helicase PcrA [K03657; EC 5.6.2.4]
* Cvib_0405: Exodeoxyribonuclease VII large subunit [K03601; EC 3.1.11.6]
* Cvib_0230: Exodeoxyribonuclease VII small subunit [K03602; EC 3.1.11.6]
* Cvib_0510: exonuclease RecJ [K07462; EC 3.1.-.-]
* Cvib_0182: single-strand binding protein [K03111]
* Cvib_0326: single-strand binding protein [K03111]
* Cvib_1013: DNA polymerase III, alpha subunit [K02337; EC 2.7.7.7]
* Cvib_0002: DNA polymerase III, beta subunit [K02338; EC 2.7.7.7]
* Cvib_0730: DNA polymerase III, subunits gamma and tau [K02343; EC 2.7.7.7]
* Cvib_0325: DNA polymerase III, delta subunit [K02340; EC 2.7.7.7]
* Cvib_1392: DNA-directed DNA polymerase [K02341; EC 2.7.7.7]
* Cvib_0120: Exonuclease, RNase T and DNA polymerase III [K02342; EC 2.7.7.7]
* Cvib_0903: DNA polymerase III, epsilon subunit [K02342; EC 2.7.7.7]
* Cvib_1483: DNA ligase, NAD-dependent [K01972; EC 6.5.1.2]
* Cvib_0105: DNA ligase, NAD-dependent [K10754]
